AGORA2 Prevotella enoeca JCM 12259: Fatty acid synthesis
Organism: Prevotella enoeca JCM 12259
102 reactions and 15 genes.
Reactions are grouped by the subsystem they have in other AGORA2 strains.

1. enoyl-[acyl-carrier-protein] reductase (NADH) (n-C10:0), EC 1.3.1.9
   H+ + NADH + trans-Dec-2-enoyl-[acyl-carrier protein] → Decanoyl-ACP (n-C10:0ACP) + NAD+  (cytoplasm)
   Genes: g.242258.CDS.629

2. 3-oxoacyl-[acyl-carrier-protein] synthase (n-C12:0), EC 2.3.1.41
   Decanoyl-ACP (n-C10:0ACP) + H+ + Malonyl-[acyl-carrier protein] → 3-Oxododecanoyl-[acyl-carrier protein] + acyl carrier protein + CO2  (cytoplasm)
   Genes: ((g.242258.CDS.869 or g.242258.CDS.103) and g.242258.CDS.2024) or g.242258.CDS.672

3. 3-oxoacyl-[acyl-carrier-protein] reductase (n-C12:0), EC 1.1.1.100
   3-Oxododecanoyl-[acyl-carrier protein] + H+ + NADPH ⇌ (R)-3-Hydroxydodecanoyl-[acyl-carrier protein] + NADP+  (cytoplasm)
   Genes: g.242258.CDS.493 or g.242258.CDS.11 or g.242258.CDS.2799 or g.242258.CDS.351

4. Fatty-acyl-ACP synthase (n-C14:0ACP), reversed
   acyl carrier protein + CO2 + H2O + Myristoyl-ACP (n-C14:0ACP) + 2 NADP+ → Dodecanoyl-ACP (n-C12:0ACP) + 3 H+ + Malonyl-[acyl-carrier protein] + 2 NADPH  (cytoplasm)

5. 3-oxoacyl-[acyl-carrier-protein] synthase (n-C14:0), EC 2.3.1.41
   Dodecanoyl-ACP (n-C12:0ACP) + H+ + Malonyl-[acyl-carrier protein] → 3-Oxotetradecanoyl-[acyl-carrier protein] + acyl carrier protein + CO2  (cytoplasm)
   Genes: (g.242258.CDS.2024 and (g.242258.CDS.103 or g.242258.CDS.869)) or g.242258.CDS.672

6. 3-oxoacyl-[acyl-carrier-protein] reductase (n-C14:0), EC 1.1.1.100
   3-Oxotetradecanoyl-[acyl-carrier protein] + H+ + NADPH ⇌ (R)-3-Hydroxytetradecanoyl-[acyl-carrier protein] + NADP+  (cytoplasm)
   Genes: g.242258.CDS.351 or g.242258.CDS.2799 or g.242258.CDS.11 or g.242258.CDS.493

7. 3-oxoacyl-[acyl-carrier-protein] synthase (n-C10:0), EC 2.3.1.41
   H+ + Malonyl-[acyl-carrier protein] + Octanoyl-ACP (n-C8:0ACP) → 3-Oxodecanoyl-[acyl-carrier protein] + acyl carrier protein + CO2  (cytoplasm)
   Genes: ((g.242258.CDS.869 or g.242258.CDS.103) and g.242258.CDS.2024) or g.242258.CDS.672

8. 3-oxoacyl-[acyl-carrier-protein] reductase (n-C10:0), EC 1.1.1.100
   3-Oxodecanoyl-[acyl-carrier protein] + H+ + NADPH ⇌ (R)-3-Hydroxydecanoyl-[acyl-carrier protein] + NADP+  (cytoplasm)
   Genes: g.242258.CDS.351 or g.242258.CDS.2799 or g.242258.CDS.11 or g.242258.CDS.493

9. 10-methyl-undecanoyl-ACPmalonyl-[acyl-carrier-protein] C-acyltransferase (decarboxylating), EC 2.3.1.41
   10-methyl-undecanoyl-ACP + H+ + Malonyl-[acyl-carrier protein] → 12-methyl-3-oxo-tridecanoyl-ACP + acyl carrier protein + CO2  (cytoplasm)
   Genes: g.242258.CDS.2024 and (g.242258.CDS.103 or g.242258.CDS.869)

10. 12-methyl-3-oxo-tridecanoyl-ACPNADP+ oxidoreductase, EC 1.1.1.100
   12-methyl-3-oxo-tridecanoyl-ACP + H+ + NADPH ⇌ 12-methyl-3-hydroxy-tridecanoyl-ACP + NADP+  (cytoplasm)
   Genes: g.242258.CDS.493 or g.242258.CDS.2799 or g.242258.CDS.11 or g.242258.CDS.351

11. 10-methyl-dodecanoyl-ACPmalonyl-[acyl-carrier-protein] C-acyltransferase (decarboxylating), EC 2.3.1.41
   10-methyl-dodecanoyl-ACP + H+ + Malonyl-[acyl-carrier protein] → 12-methyl-3-oxo-tetra-decanoyl-ACP + acyl carrier protein + CO2  (cytoplasm)
   Genes: (g.242258.CDS.869 or g.242258.CDS.103) and g.242258.CDS.2024

12. 12-methyl-3-oxo-tetra-decanoyl-ACPNADP+ oxidoreductase, EC 1.1.1.100
   12-methyl-3-oxo-tetra-decanoyl-ACP + H+ + NADPH ⇌ 12-methyl-3-hydroxy-tetra-decanoyl-ACP + NADP+  (cytoplasm)
   Genes: g.242258.CDS.2799 or g.242258.CDS.11 or g.242258.CDS.351 or g.242258.CDS.493

13. 12-methyl-3-hydroxy-tetra-decanoyl-ACP hydro-lyase, EC 4.2.1.59
   12-methyl-3-hydroxy-tetra-decanoyl-ACP → 12-methyl-trans-tetra-dec-2-enoyl-ACP + H2O  (cytoplasm)

14. 12-methyl-trans-tetra-dec-2-enoyl-ACPNAD+ oxidoreductase (A-specific), EC 1.3.1.9
   12-methyl-trans-tetra-dec-2-enoyl-ACP + H+ + NADH → 12-methyl-tetra-decanoyl-ACP + NAD+  (cytoplasm)
   Genes: g.242258.CDS.629

15. 12-methyl-tetra-decanoyl-ACPmalonyl-[acyl-carrier-protein] C-acyltransferase (decarboxylating), EC 2.3.1.41
   12-methyl-tetra-decanoyl-ACP + H+ + Malonyl-[acyl-carrier protein] → 14-methyl-3-oxo-hexa-decanoyl-ACP + acyl carrier protein + CO2  (cytoplasm)
   Genes: g.242258.CDS.2024 and (g.242258.CDS.869 or g.242258.CDS.103)

16. 14-methyl-3-oxo-hexa-decanoyl-ACPNADP+ oxidoreductase, EC 1.1.1.100
   14-methyl-3-oxo-hexa-decanoyl-ACP + H+ + NADPH ⇌ 14-methyl-3-hydroxy-hexa-decanoyl-ACP + NADP+  (cytoplasm)
   Genes: g.242258.CDS.11 or g.242258.CDS.2799 or g.242258.CDS.351 or g.242258.CDS.493

17. 14-methyl-3-hydroxy-hexa-decanoyl-ACP hydro-lyase, EC 4.2.1.59
   14-methyl-3-hydroxy-hexa-decanoyl-ACP → 14-methyl-trans-hexa-dec-2-enoyl-ACP + H2O  (cytoplasm)

18. 14-methyl-trans-hexa-dec-2-enoyl-ACPNAD+ oxidoreductase (A-specific), EC 1.3.1.9
   14-methyl-trans-hexa-dec-2-enoyl-ACP + H+ + NADH → 14-methyl-hexa-decanoyl-ACP + NAD+  (cytoplasm)
   Genes: g.242258.CDS.629

19. 11-methyl-dodecanoyl-ACPmalonyl-[acyl-carrier-protein] C-acyltransferase (decarboxylating), EC 2.3.1.41
   11-methyl-dodecanoyl-ACP + H+ + Malonyl-[acyl-carrier protein] → 13-methyl-3-oxo-tetra-decanoyl-ACP + acyl carrier protein + CO2  (cytoplasm)
   Genes: (g.242258.CDS.869 or g.242258.CDS.103) and g.242258.CDS.2024

20. 13-methyl-3-oxo-tetra-decanoyl-ACPNADP+ oxidoreductase, EC 1.1.1.100
   13-methyl-3-oxo-tetra-decanoyl-ACP + H+ + NADPH ⇌ 13-methyl-3-hydroxy-tetra-decanoyl-ACP + NADP+  (cytoplasm)
   Genes: g.242258.CDS.493 or g.242258.CDS.11 or g.242258.CDS.2799 or g.242258.CDS.351

21. 13-methyl-3-hydroxy-tetra-decanoyl-ACP hydro-lyase, EC 4.2.1.59
   13-methyl-3-hydroxy-tetra-decanoyl-ACP → 13-methyl-trans-tetra-dec-2-enoyl-ACP + H2O  (cytoplasm)

22. 13-methyl-trans-tetra-dec-2-enoyl-ACPNAD+ oxidoreductase (A-specific), EC 1.3.1.9
   13-methyl-trans-tetra-dec-2-enoyl-ACP + H+ + NADH → 13-methyl-tetra-decanoyl-ACP + NAD+  (cytoplasm)
   Genes: g.242258.CDS.629

23. 13-methyl-tetra-decanoyl-ACPmalonyl-[acyl-carrier-protein] C-acyltransferase (decarboxylating), EC 2.3.1.41
   13-methyl-tetra-decanoyl-ACP + H+ + Malonyl-[acyl-carrier protein] → 15-methyl-3-oxo-hexa-decanoyl-ACP + acyl carrier protein + CO2  (cytoplasm)
   Genes: g.242258.CDS.2024 and (g.242258.CDS.869 or g.242258.CDS.103)

24. 15-methyl-3-oxo-hexa-decanoyl-ACPNADP+ oxidoreductase, EC 1.1.1.100
   15-methyl-3-oxo-hexa-decanoyl-ACP + H+ + NADPH ⇌ 15-methyl-3-hydroxy-hexa-decanoyl-ACP + NADP+  (cytoplasm)
   Genes: g.242258.CDS.351 or g.242258.CDS.2799 or g.242258.CDS.11 or g.242258.CDS.493

25. 15-methyl-3-hydroxy-hexa-decanoyl-ACP hydro-lyase, EC 4.2.1.59
   15-methyl-3-hydroxy-hexa-decanoyl-ACP → 15-methyl-trans-hexa-dec-2-enoyl-ACP + H2O  (cytoplasm)

26. 15-methyl-trans-hexa-dec-2-enoyl-ACPNAD+ oxidoreductase (A-specific), EC 1.3.1.9
   15-methyl-trans-hexa-dec-2-enoyl-ACP + H+ + NADH → 15-methyl-hexa-decanoyl-ACP + NAD+  (cytoplasm)
   Genes: g.242258.CDS.629

27. 12-methyl-tridecanoyl-ACPmalonyl-[acyl-carrier-protein] C-acyltransferase (decarboxylating), EC 2.3.1.41
   12-methyl-tridecanoyl-ACP + H+ + Malonyl-[acyl-carrier protein] → 14-methyl-3-oxo-pentadecanoyl-ACP + acyl carrier protein + CO2  (cytoplasm)
   Genes: (g.242258.CDS.869 or g.242258.CDS.103) and g.242258.CDS.2024

28. 14-methyl-3-oxo-pentadecanoyl-ACPNADP+ oxidoreductase, EC 1.1.1.100
   14-methyl-3-oxo-pentadecanoyl-ACP + H+ + NADPH ⇌ 14-methyl-3-hydroxy-pentadecanoyl-ACP + NADP+  (cytoplasm)
   Genes: g.242258.CDS.11 or g.242258.CDS.2799 or g.242258.CDS.351 or g.242258.CDS.493

29. 3-oxoacyl-[acyl-carrier-protein] synthase (n-C16:0), EC 2.3.1.41
   H+ + Malonyl-[acyl-carrier protein] + Myristoyl-ACP (n-C14:0ACP) → 3-Oxohexadecanoyl-[acyl-carrier protein] + acyl carrier protein + CO2  (cytoplasm)
   Genes: ((g.242258.CDS.869 or g.242258.CDS.103) and g.242258.CDS.2024) or g.242258.CDS.672

30. 3-oxoacyl-[acyl-carrier-protein] reductase (n-C16:0), EC 1.1.1.100
   3-Oxohexadecanoyl-[acyl-carrier protein] + H+ + NADPH ⇌ R-3-hydroxypalmitoyl-[acyl-carrier protein] + NADP+  (cytoplasm)
   Genes: g.242258.CDS.493 or g.242258.CDS.351 or g.242258.CDS.11 or g.242258.CDS.2799

31. 3-oxoacyl-[acyl-carrier-protein] synthase (n-C18:0), EC 2.3.1.41
   H+ + Malonyl-[acyl-carrier protein] + Palmitoyl-ACP (n-C16:0ACP) → 3-Oxooctadecanoyl-[acyl-carrier protein] + acyl carrier protein + CO2  (cytoplasm)
   Genes: g.242258.CDS.2024 and (g.242258.CDS.869 or g.242258.CDS.103)

32. 3-oxoacyl-[acyl-carrier-protein] reductase (n-C18:0), EC 1.1.1.100
   3-Oxooctadecanoyl-[acyl-carrier protein] + H+ + NADPH ⇌ (R)-3-Hydroxyoctadecanoyl-[acyl-carrier protein] + NADP+  (cytoplasm)
   Genes: g.242258.CDS.493 or g.242258.CDS.351 or g.242258.CDS.11 or g.242258.CDS.2799

33. 2-methylpropionyl-ACPmalonyl-[acyl-carrier-protein] C-acyltransferase (decarboxylating), EC 2.3.1.41
   2-methylpropionyl-ACP,isobutyryl-ACP + H+ + Malonyl-[acyl-carrier protein] → 4-methyl-3-oxo-pentanoyl-ACP + acyl carrier protein + CO2  (cytoplasm)
   Genes: (g.242258.CDS.103 or g.242258.CDS.869) and g.242258.CDS.2024

34. 4-methyl-3-oxo-pentanoyl-ACPNADP+ oxidoreductase, EC 1.1.1.100
   4-methyl-3-oxo-pentanoyl-ACP + H+ + NADPH ⇌ 4-methyl-3-hydroxy-pentanoyl-ACP + NADP+  (cytoplasm)
   Genes: g.242258.CDS.11 or g.242258.CDS.2799 or g.242258.CDS.351 or g.242258.CDS.493

35. 3-methylbutanoyl-ACPmalonyl-[acyl-carrier-protein] C-acyltransferase (decarboxylating), EC 2.3.1.41
   3-methylbutanoyl-ACP,isovaleryl-ACP + H+ + Malonyl-[acyl-carrier protein] → 5-methyl-3-oxo-hexanoyl-ACP + acyl carrier protein + CO2  (cytoplasm)
   Genes: (g.242258.CDS.103 or g.242258.CDS.869) and g.242258.CDS.2024

36. 5-methyl-3-oxo-hexanoyl-ACPNADP+ oxidoreductase, EC 1.1.1.100
   5-methyl-3-oxo-hexanoyl-ACP + H+ + NADPH ⇌ 5-methyl-3-hydroxy-hexanoyl-ACP + NADP+  (cytoplasm)
   Genes: g.242258.CDS.351 or g.242258.CDS.2799 or g.242258.CDS.11 or g.242258.CDS.493

37. 5-methyl-3-hydroxy-hexanoyl-ACP hydro-lyase, EC 4.2.1.59
   5-methyl-3-hydroxy-hexanoyl-ACP → 5-methyl-trans-hex-2-enoyl-ACP + H2O  (cytoplasm)

38. 5-methyl-trans-hex-2-enoyl-ACPNAD+ oxidoreductase (A-specific), EC 1.3.1.9
   5-methyl-trans-hex-2-enoyl-ACP + H+ + NADH → 5-methyl-hexanoyl-ACP + NAD+  (cytoplasm)
   Genes: g.242258.CDS.629

39. 5-methyl-hexanoyl-ACPmalonyl-[acyl-carrier-protein] C-acyltransferase (decarboxylating), EC 2.3.1.41
   5-methyl-hexanoyl-ACP + H+ + Malonyl-[acyl-carrier protein] → 7-methyl-3-oxo-octanoyl-ACP + acyl carrier protein + CO2  (cytoplasm)
   Genes: (g.242258.CDS.869 or g.242258.CDS.103) and g.242258.CDS.2024

40. 7-methyl-3-oxo-octanoyl-ACPNADP+ oxidoreductase, EC 1.1.1.100
   7-methyl-3-oxo-octanoyl-ACP + H+ + NADPH ⇌ 7-methyl-3-hydroxy-octanoyl-ACP + NADP+  (cytoplasm)
   Genes: g.242258.CDS.493 or g.242258.CDS.2799 or g.242258.CDS.11 or g.242258.CDS.351

41. 7-methyl-3-hydroxy-octanoyl-ACP hydro-lyase, EC 4.2.1.59
   7-methyl-3-hydroxy-octanoyl-ACP → 7-methyl-trans-oct-2-enoyl-ACP + H2O  (cytoplasm)

42. 7-methyl-trans-oct-2-enoyl-ACPNAD+ oxidoreductase (A-specific), EC 1.3.1.9
   7-methyl-trans-oct-2-enoyl-ACP + H+ + NADH → 7-methyl-octanoyl-ACP + NAD+  (cytoplasm)
   Genes: g.242258.CDS.629

43. 7-methyl-octanoyl-ACPmalonyl-[acyl-carrier-protein] C-acyltransferase (decarboxylating), EC 2.3.1.41
   7-methyl-octanoyl-ACP + H+ + Malonyl-[acyl-carrier protein] → 9-methyl-3-oxo-decanoyl-ACP + acyl carrier protein + CO2  (cytoplasm)
   Genes: g.242258.CDS.2024 and (g.242258.CDS.869 or g.242258.CDS.103)

44. 9-methyl-3-oxo-decanoyl-ACPNADP+ oxidoreductase, EC 1.1.1.100
   9-methyl-3-oxo-decanoyl-ACP + H+ + NADPH ⇌ 9-methyl-3-hydroxy-decanoyl-ACP + NADP+  (cytoplasm)
   Genes: g.242258.CDS.493 or g.242258.CDS.351 or g.242258.CDS.2799 or g.242258.CDS.11

45. 9-methyl-3-hydroxy-decanoyl-ACP hydro-lyase, EC 4.2.1.59
   9-methyl-3-hydroxy-decanoyl-ACP → 9-methyl-trans-dec-2-enoyl-ACP + H2O  (cytoplasm)

46. 9-methyl-trans-dec-2-enoyl-ACPNAD+ oxidoreductase (A-specific), EC 1.3.1.9
   9-methyl-trans-dec-2-enoyl-ACP + H+ + NADH → 9-methyl-decanoyl-ACP + NAD+  (cytoplasm)
   Genes: g.242258.CDS.629

47. 9-methyl-decanoyl-ACPmalonyl-[acyl-carrier-protein] C-acyltransferase (decarboxylating), EC 2.3.1.41
   9-methyl-decanoyl-ACP + H+ + Malonyl-[acyl-carrier protein] → 11-methyl-3-oxo-dodecanoyl-ACP + acyl carrier protein + CO2  (cytoplasm)
   Genes: g.242258.CDS.2024 and (g.242258.CDS.103 or g.242258.CDS.869)

48. 11-methyl-3-oxo-dodecanoyl-ACPNADP+ oxidoreductase, EC 1.1.1.100
   11-methyl-3-oxo-dodecanoyl-ACP + H+ + NADPH ⇌ 11-methyl-3-hydroxy-dodecanoyl-ACP + NADP+  (cytoplasm)
   Genes: g.242258.CDS.2799 or g.242258.CDS.11 or g.242258.CDS.351 or g.242258.CDS.493

49. 11-methyl-3-hydroxy-dodecanoyl-ACP hydro-lyase, EC 4.2.1.59
   11-methyl-3-hydroxy-dodecanoyl-ACP → 11-methyl-trans-dodec-2-enoyl-ACP + H2O  (cytoplasm)

50. 11-methyl-trans-dodec-2-enoyl-ACPNAD+ oxidoreductase (A-specific), EC 1.3.1.9
   11-methyl-trans-dodec-2-enoyl-ACP + H+ + NADH → 11-methyl-dodecanoyl-ACP + NAD+  (cytoplasm)
   Genes: g.242258.CDS.629

51. 4-methyl-3-oxo-hexanoyl-ACPmalonyl-[acyl-carrier-protein] C-acyltransferase (decarboxylating), EC 2.3.1.41
   2-methylbutanoyl-ACP,2-methylbutyryl-ACP + H+ + Malonyl-[acyl-carrier protein] → 4-methyl-3-oxo-hexanoyl-ACP + acyl carrier protein + CO2  (cytoplasm)
   Genes: (g.242258.CDS.869 or g.242258.CDS.103) and g.242258.CDS.2024

52. 4-methyl-3-oxo-hexanoyl-ACPNADP+ oxidoreductase, EC 1.1.1.100
   4-methyl-3-oxo-hexanoyl-ACP + H+ + NADPH ⇌ 4-methyl-3-hydroxy-hexanoyl-ACP + NADP+  (cytoplasm)
   Genes: g.242258.CDS.493 or g.242258.CDS.351 or g.242258.CDS.2799 or g.242258.CDS.11

53. 4-methyl-3-hydroxy-hexanoyl-ACP hydro-lyase, EC 4.2.1.59
   4-methyl-3-hydroxy-hexanoyl-ACP → 4-methyl-trans-hex-2-enoyl-ACP + H2O  (cytoplasm)

54. 4-methyl-trans-hex-2-enoyl-ACPNAD+ oxidoreductase (A-specific), EC 1.3.1.9
   4-methyl-trans-hex-2-enoyl-ACP + H+ + NADH → 4-methyl-hexanoyl-ACP + NAD+  (cytoplasm)
   Genes: g.242258.CDS.629

55. 4-methyl-hexanoyl-ACPmalonyl-[acyl-carrier-protein] C-acyltransferase (decarboxylating), EC 2.3.1.41
   4-methyl-hexanoyl-ACP + H+ + Malonyl-[acyl-carrier protein] → 6-methyl-3-oxo-octanoyl-ACP + acyl carrier protein + CO2  (cytoplasm)
   Genes: g.242258.CDS.2024 and (g.242258.CDS.103 or g.242258.CDS.869)

56. 6-methyl-3-oxo-octanoyl-ACPNADP+ oxidoreductase, EC 1.1.1.100
   6-methyl-3-oxo-octanoyl-ACP + H+ + NADPH ⇌ 6-methyl-3-hydroxy-octanoyl-ACP + NADP+  (cytoplasm)
   Genes: g.242258.CDS.493 or g.242258.CDS.351 or g.242258.CDS.2799 or g.242258.CDS.11

57. 6-methyl-3-hydroxy-octanoyl-ACP hydro-lyase, EC 4.2.1.59
   6-methyl-3-hydroxy-octanoyl-ACP → 6-methyl-trans-oct-2-enoyl-ACP + H2O  (cytoplasm)

58. 6-methyl-trans-oct-2-enoyl-ACPNAD+ oxidoreductase (A-specific), EC 1.3.1.9
   6-methyl-trans-oct-2-enoyl-ACP + H+ + NADH → 6-methyl-octanoyl-ACP + NAD+  (cytoplasm)
   Genes: g.242258.CDS.629

59. 6-methyl-octanoyl-ACPmalonyl-[acyl-carrier-protein] C-acyltransferase (decarboxylating), EC 2.3.1.41
   6-methyl-octanoyl-ACP + H+ + Malonyl-[acyl-carrier protein] → 8-methyl-3-oxo-decanoyl-ACP + acyl carrier protein + CO2  (cytoplasm)
   Genes: (g.242258.CDS.103 or g.242258.CDS.869) and g.242258.CDS.2024

60. 8-methyl-3-oxo-decanoyl-ACPNADP+ oxidoreductase, EC 1.1.1.100
   8-methyl-3-oxo-decanoyl-ACP + H+ + NADPH ⇌ 8-methyl-3-hydroxy-decanoyl-ACP + NADP+  (cytoplasm)
   Genes: g.242258.CDS.493 or g.242258.CDS.351 or g.242258.CDS.11 or g.242258.CDS.2799

61. 8-methyl-3-hydroxy-decanoyl-ACP hydro-lyase, EC 4.2.1.59
   8-methyl-3-hydroxy-decanoyl-ACP → 8-methyl-trans-dec-2-enoyl-ACP + H2O  (cytoplasm)

62. 8-methyl-trans-dec-2-enoyl-ACPNAD+ oxidoreductase (A-specific), EC 1.3.1.9
   8-methyl-trans-dec-2-enoyl-ACP + H+ + NADH → 8-methyl-decanoyl-ACP + NAD+  (cytoplasm)
   Genes: g.242258.CDS.629

63. 8-methyl-decanoyl-ACPmalonyl-[acyl-carrier-protein] C-acyltransferase (decarboxylating), EC 2.3.1.41
   8-methyl-decanoyl-ACP + H+ + Malonyl-[acyl-carrier protein] → 10-methyl-3-oxo-dodecanoyl-ACP + acyl carrier protein + CO2  (cytoplasm)
   Genes: (g.242258.CDS.103 or g.242258.CDS.869) and g.242258.CDS.2024

64. 10-methyl-3-oxo-dodecanoyl-ACPNADP+ oxidoreductase, EC 1.1.1.100
   10-methyl-3-oxo-dodecanoyl-ACP + H+ + NADPH ⇌ 10-methyl-3-hydroxy-dodecanoyl-ACP + NADP+  (cytoplasm)
   Genes: g.242258.CDS.493 or g.242258.CDS.351 or g.242258.CDS.11 or g.242258.CDS.2799

65. 10-methyl-3-hydroxy-dodecanoyl-ACP hydro-lyase, EC 4.2.1.59
   10-methyl-3-hydroxy-dodecanoyl-ACP → 10-methyl-trans-dodec-2-enoyl-ACP + H2O  (cytoplasm)

66. 10-methyl-trans-dodec-2-enoyl-ACPNAD+ oxidoreductase (A-specific), EC 1.3.1.9
   10-methyl-trans-dodec-2-enoyl-ACP + H+ + NADH → 10-methyl-dodecanoyl-ACP + NAD+  (cytoplasm)
   Genes: g.242258.CDS.629

67. 4-methyl-pentanoyl-ACPmalonyl-[acyl-carrier-protein] C-acyltransferase (decarboxylating), EC 2.3.1.41
   4-methyl-pentanoyl-ACP + H+ + Malonyl-[acyl-carrier protein] → 6-methyl-3-oxo-heptanoyl-ACP + acyl carrier protein + CO2  (cytoplasm)
   Genes: g.242258.CDS.2024 and (g.242258.CDS.869 or g.242258.CDS.103)

68. 6-methyl-3-oxo-heptanoyl-ACPNADP+ oxidoreductase, EC 1.1.1.100
   6-methyl-3-oxo-heptanoyl-ACP + H+ + NADPH ⇌ 6-methyl-3-hydroxy-heptanoyl-ACP + NADP+  (cytoplasm)
   Genes: g.242258.CDS.493 or g.242258.CDS.11 or g.242258.CDS.2799 or g.242258.CDS.351

69. 3-oxoacyl-[acyl-carrier-protein] synthase (n-C6:0), EC 2.3.1.41
   Butyryl-ACP (n-C4:0ACP) + H+ + Malonyl-[acyl-carrier protein] → 3-Oxohexanoyl-[acyl-carrier protein] + acyl carrier protein + CO2  (cytoplasm)
   Genes: ((g.242258.CDS.103 or g.242258.CDS.869) and g.242258.CDS.2024) or g.242258.CDS.672

70. 3-oxoacyl-[acyl-carrier-protein] reductase (n-C6:0), EC 1.1.1.100
   3-Oxohexanoyl-[acyl-carrier protein] + H+ + NADPH ⇌ (R)-3-Hydroxyhexanoyl-[acyl-carrier protein] + NADP+  (cytoplasm)
   Genes: g.242258.CDS.2799 or g.242258.CDS.11 or g.242258.CDS.351 or g.242258.CDS.493

71. 6-methyl-heptanoyl-ACPmalonyl-[acyl-carrier-protein] C-acyltransferase (decarboxylating), EC 2.3.1.41
   6-methyl-heptanoyl-ACP + H+ + Malonyl-[acyl-carrier protein] → 8-methyl-3-oxo-nonanoyl-ACP + acyl carrier protein + CO2  (cytoplasm)
   Genes: (g.242258.CDS.869 or g.242258.CDS.103) and g.242258.CDS.2024

72. 8-methyl-3-oxo-nonanoyl-ACPNADP+ oxidoreductase, EC 1.1.1.100
   8-methyl-3-oxo-nonanoyl-ACP + H+ + NADPH ⇌ 8-methyl-3-hydroxy-nonanoyl-ACP + NADP+  (cytoplasm)
   Genes: g.242258.CDS.2799 or g.242258.CDS.11 or g.242258.CDS.351 or g.242258.CDS.493

73. 3-oxoacyl-[acyl-carrier-protein] synthase (n-C8:0), EC 2.3.1.41
   H+ + Hexanoyl-ACP (n-C6:0ACP) + Malonyl-[acyl-carrier protein] → 3-Oxooctanoyl-[acyl-carrier protein] + acyl carrier protein + CO2  (cytoplasm)
   Genes: ((g.242258.CDS.869 or g.242258.CDS.103) and g.242258.CDS.2024) or g.242258.CDS.672

74. 3-oxoacyl-[acyl-carrier-protein] reductase (n-C8:0), EC 1.1.1.100
   3-Oxooctanoyl-[acyl-carrier protein] + H+ + NADPH ⇌ (R)-3-Hydroxyoctanoyl-[acyl-carrier protein] + NADP+  (cytoplasm)
   Genes: g.242258.CDS.11 or g.242258.CDS.2799 or g.242258.CDS.351 or g.242258.CDS.493

75. 8-methyl-nonanoyl-ACPmalonyl-[acyl-carrier-protein] C-acyltransferase (decarboxylating), EC 2.3.1.41
   8-methyl-nonanoyl-ACP + H+ + Malonyl-[acyl-carrier protein] → 10-methyl-3-oxo-undecanoyl-ACP + acyl carrier protein + CO2  (cytoplasm)
   Genes: (g.242258.CDS.869 or g.242258.CDS.103) and g.242258.CDS.2024

76. 10-methyl-3-oxo-undecanoyl-ACPNADP+ oxidoreductase, EC 1.1.1.100
   10-methyl-3-oxo-undecanoyl-ACP + H+ + NADPH ⇌ 10-methyl-3-hydroxy-undecanoyl-ACP + NADP+  (cytoplasm)
   Genes: g.242258.CDS.493 or g.242258.CDS.351 or g.242258.CDS.2799 or g.242258.CDS.11

77. beta-ketoacyl-ACP synthase, EC 2.3.1.41
   Acetyl-ACP + H+ + Malonyl-[acyl-carrier protein] → acyl carrier protein + Acetoacetyl-ACP + CO2  (cytoplasm)
   Genes: ((g.242258.CDS.869 or g.242258.CDS.103) and g.242258.CDS.2024) or g.242258.CDS.672

78. 3-oxoacyl-[acyl-carrier-protein] reductase (n-C4:0), EC 1.1.1.100
   Acetoacetyl-ACP + H+ + NADPH ⇌ (3R)-3-Hydroxyacyl-[acyl-carrier protein] + NADP+  (cytoplasm)
   Genes: g.242258.CDS.11 or g.242258.CDS.2799 or g.242258.CDS.351 or g.242258.CDS.493

79. 10-methyl-trans-undec-2-enoyl-ACPNAD+ oxidoreductase (A-specific), EC 1.3.1.9
   10-methyl-trans-undec-2-enoyl-ACP + H+ + NADH → 10-methyl-undecanoyl-ACP + NAD+  (cytoplasm)
   Genes: g.242258.CDS.629

80. enoyl-[acyl-carrier-protein] reductase (NADH) (n-C12:0), EC 1.3.1.9
   H+ + NADH + trans-Dodec-2-enoyl-[acyl-carrier protein] → Dodecanoyl-ACP (n-C12:0ACP) + NAD+  (cytoplasm)
   Genes: g.242258.CDS.629

81. 12-methyl-trans-tridec-2-enoyl-ACPNAD+ oxidoreductase (A-specific), EC 1.3.1.9
   12-methyl-trans-tridec-2-enoyl-ACP + H+ + NADH → 12-methyl-tridecanoyl-ACP + NAD+  (cytoplasm)
   Genes: g.242258.CDS.629

82. enoyl-[acyl-carrier-protein] reductase (NADH) (n-C14:0), EC 1.3.1.9
   H+ + NADH + trans-Tetradec-2-enoyl-[acyl-carrier protein] → Myristoyl-ACP (n-C14:0ACP) + NAD+  (cytoplasm)
   Genes: g.242258.CDS.629

83. 14-methyl-trans-pentadec-2-enoyl-ACPNAD+ oxidoreductase (A-specific), EC 1.3.1.9
   14-methyl-trans-pentadec-2-enoyl-ACP + H+ + NADH → 14-methyl-pentadecanoyl-ACP + NAD+  (cytoplasm)
   Genes: g.242258.CDS.629

84. enoyl-[acyl-carrier-protein] reductase (NADH) (n-C16:0), EC 1.3.1.9
   H+ + NADH + trans-Hexadec-2-enoyl-[acyl-carrier protein] → NAD+ + Palmitoyl-ACP (n-C16:0ACP)  (cytoplasm)
   Genes: g.242258.CDS.629

85. enoyl-[acyl-carrier-protein] reductase (NADH) (n-C18:0), EC 1.3.1.9
   H+ + NADH + trans-octadec-2-enoyl-[acyl-carrier protein] → NAD+ + Octadecanoyl-ACP (n-C18:0ACP)  (cytoplasm)
   Genes: g.242258.CDS.629

86. enoyl-[acyl-carrier-protein] reductase (NADH) (n-C4:0), EC 1.3.1.9
   But-2-enoyl-[acyl-carrier protein] + H+ + NADH → Butyryl-ACP (n-C4:0ACP) + NAD+  (cytoplasm)
   Genes: g.242258.CDS.629

87. 4-methyl-trans-pent-2-enoyl-ACPNAD+ oxidoreductase (A-specific), EC 1.3.1.9
   4-methyl-trans-pent-2-enoyl-ACP + H+ + NADH → 4-methyl-pentanoyl-ACP + NAD+  (cytoplasm)
   Genes: g.242258.CDS.629

88. enoyl-[acyl-carrier-protein] reductase (NADH) (n-C6:0), EC 1.3.1.9
   H+ + NADH + trans-Hex-2-enoyl-[acyl-carrier protein] → Hexanoyl-ACP (n-C6:0ACP) + NAD+  (cytoplasm)
   Genes: g.242258.CDS.629

89. 6-methyl-trans-hept-2-enoyl-ACPNAD+ oxidoreductase (A-specific), EC 1.3.1.9
   6-methyl-trans-hept-2-enoyl-ACP + H+ + NADH → 6-methyl-heptanoyl-ACP + NAD+  (cytoplasm)
   Genes: g.242258.CDS.629

90. enoyl-[acyl-carrier-protein] reductase (NADH) (n-C8:0), EC 1.3.1.9
   H+ + NADH + trans-Oct-2-enoyl-[acyl-carrier protein] → NAD+ + Octanoyl-ACP (n-C8:0ACP)  (cytoplasm)
   Genes: g.242258.CDS.629

91. 8-methyl-trans-non-2-enoyl-ACPNAD+ oxidoreductase (A-specific), EC 1.3.1.9
   8-methyl-trans-non-2-enoyl-ACP + H+ + NADH → 8-methyl-nonanoyl-ACP + NAD+  (cytoplasm)
   Genes: g.242258.CDS.629

92. fatty-acid--CoA ligase (tetradecanoate)
   ATP + CoA + tetradecanoate (n-C14:0) ⇌ AMP + Diphosphate + Tetradecanoyl-CoA (n-C14:0CoA)  (cytoplasm)
   Genes: g.242258.CDS.2126 or g.242258.CDS.228 or g.242258.CDS.2276 or g.242258.CDS.282 or g.242258.CDS.735 or g.242258.CDS.2036

93. C160 Fatty Acid Activation, EC 6.2.1.3
   ATP + CoA + Hexadecanoate (n-C16:0) → AMP + Palmitoyl-CoA (n-C16:0CoA) + Diphosphate  (cytoplasm)
   Genes: g.242258.CDS.2036 or g.242258.CDS.2276 or g.242258.CDS.282 or g.242258.CDS.735 or g.242258.CDS.2126 or g.242258.CDS.228

94. Fatty-Acid- Coenzyme A Ligase (Hexadecenoate)
   ATP + CoA + Hexadecenoate (n-C16:1) ⇌ AMP + Hexadecenoyl-CoA (n-C16:1CoA) + Diphosphate  (cytoplasm)
   Genes: g.242258.CDS.228 or g.242258.CDS.2126 or g.242258.CDS.735 or g.242258.CDS.282 or g.242258.CDS.2276 or g.242258.CDS.2036

95. C180 Fatty Acid Activation, EC 6.2.1.3
   ATP + CoA + octadecanoate (n-C18:0) → AMP + Diphosphate + Stearoyl-CoA (n-C18:0CoA)  (cytoplasm)
   Genes: g.242258.CDS.2126 or g.242258.CDS.228 or g.242258.CDS.2276 or g.242258.CDS.735 or g.242258.CDS.282 or g.242258.CDS.2036

96. C181 Fatty Acid Activation, EC 6.2.1.3
   ATP + CoA + octadecenoate (n-C18:1) → AMP + Octadecenoyl-CoA (n-C18:1CoA) + Diphosphate  (cytoplasm)
   Genes: g.242258.CDS.2276 or g.242258.CDS.282 or g.242258.CDS.735 or g.242258.CDS.2036 or g.242258.CDS.2126 or g.242258.CDS.228

97. fatty-acid--CoA ligase (ANTEISO15), EC 6.2.1.3
   ATP + CoA + Fatty acid (Anteiso-C15:0) ⇌ fa4coa,Anteiso-C15:0 CoA Anteisopentadecanoyl-CoA + AMP + Diphosphate  (cytoplasm)
   Genes: g.242258.CDS.2036 or g.242258.CDS.282 or g.242258.CDS.735 or g.242258.CDS.2276 or g.242258.CDS.228 or g.242258.CDS.2126

98. fatty-acid--CoA ligase (ANTEISO17), EC 6.2.1.3
   ATP + CoA + Fatty acid (Anteiso-C17:0) ⇌ fa12coa,Anteiso-C17:0 CoA Anteisoheptadecanoyl-CoA + AMP + Diphosphate  (cytoplasm)
   Genes: g.242258.CDS.228 or g.242258.CDS.2126 or g.242258.CDS.2036 or g.242258.CDS.735 or g.242258.CDS.282 or g.242258.CDS.2276

99. fatty-acid--CoA ligase (ISO14), EC 6.2.1.3
   ATP + CoA + Fatty acid (Iso-C14:0) ⇌ AMP + fa1coa,Iso-C14:0 CoA Isotetradecanoyl-CoA + Diphosphate  (cytoplasm)
   Genes: g.242258.CDS.2036 or g.242258.CDS.2276 or g.242258.CDS.735 or g.242258.CDS.282 or g.242258.CDS.2126 or g.242258.CDS.228

100. fatty-acid--CoA ligase (ISO15), EC 6.2.1.3
   ATP + CoA + Fatty acid (Iso-C15:0) ⇌ AMP + fa3coa,Iso-C15:0 CoA Isopentadecanoyl-CoA + Diphosphate  (cytoplasm)
   Genes: g.242258.CDS.2126 or g.242258.CDS.228 or g.242258.CDS.2276 or g.242258.CDS.282 or g.242258.CDS.735 or g.242258.CDS.2036

101. fatty-acid--CoA ligase (ISO16), EC 6.2.1.3
   ATP + CoA + Fatty acid (iso-C16:0) ⇌ AMP + fa6coa,Iso-C16:0 CoA Isohexadecanoyl-CoA + Diphosphate  (cytoplasm)
   Genes: g.242258.CDS.735 or g.242258.CDS.282 or g.242258.CDS.2276 or g.242258.CDS.2036 or g.242258.CDS.228 or g.242258.CDS.2126

102. fatty-acid--CoA ligase (ISO17), EC 6.2.1.3
   ATP + CoA + Fatty acid (Iso-C17:0) ⇌ AMP + fa11coa, Iso-C17:0 CoA Isoheptadecanoyl-CoA + Diphosphate  (cytoplasm)
   Genes: g.242258.CDS.228 or g.242258.CDS.2126 or g.242258.CDS.2036 or g.242258.CDS.735 or g.242258.CDS.282 or g.242258.CDS.2276